phaeogem Laminaria digitata MALE: reductive glycine pathway of autotrophic CO2 fixation
Organism: Laminaria digitata
7 reactions and 41 genes.

1. Acetate:CoA ligase (AMP-forming) (ACETATE--COA-LIGASE-RXN)
   CoA + acetate + ATP <-> acetyl-CoA + diphosphate + AMP  (cytosol)
   Genes: (L_digitata_M_contig22512_1_1) or (L_digitata_M_contig94537_1_1) or (L_digitata_M_contig114759_1_1) or (L_digitata_M_contig42345_1_1) or (L_digitata_M_contig6343_1_2) or (L_digitata_M_contig101987_2_1 and L_digitata_M_contig152430_1_1 and L_digitata_M_contig128606_1_1) or (L_digitata_M_contig2479_1_1) or (L_digitata_M_contig148760_1_1 and L_digitata_M_contig22512_2_1 and L_digitata_M_contig128606_1_1 and L_digitata_M_contig101987_2_1 and L_digitata_M_contig6343_1_2 and L_digitata_M_contig152430_1_1 and L_digitata_M_contig42345_1_1 and L_digitata_M_contig22512_1_1) or (L_digitata_M_contig148760_1_1) or (L_digitata_M_contig153794_1_1 and L_digitata_M_contig112720_1_1) or (L_digitata_M_contig152643_1_1) or (L_digitata_M_contig120728_1_1) or (L_digitata_M_contig21148_3_1)

2. pyruvate oxidoreductase (PYRUFLAVREDUCT-RXN)
   pyruvate + CoA + 2 an oxidized ferredoxin [iron-sulfur] cluster <-> acetyl-CoA + CO2 + 2 a reduced ferredoxin [iron-sulfur] cluster + H+  (cytosol)
   Genes: (L_digitata_M_contig152142_1_1) or (L_digitata_M_contig124458_1_1)

3. ATP:acetate phosphotransferase (ACETATEKIN-RXN)
   ATP + acetate <-> ADP + acetyl phosphate  (cytosol)
   Genes: (L_digitata_M_contig32495_1_1) or (L_digitata_M_contig112068_1_1)

4. Formate:tetrahydrofolate ligase (ADP-forming) (FORMATETHFLIG-RXN)
   a tetrahydrofolate + ATP + formate -> phosphate + an N10-formyltetrahydrofolate + ADP  (cytosol)
   Genes: (L_digitata_M_contig41469_1_1 and L_digitata_M_contig112964_1_1 and L_digitata_M_contig46414_1_1) or (L_digitata_M_contig855_12_1) or (L_digitata_M_contig16308_1_1 and L_digitata_M_contig127592_1_1) or (L_digitata_M_contig88681_1_1) or (L_digitata_M_contig41469_1_1) or (L_digitata_M_contig96646_1_1 and L_digitata_M_contig127592_1_1 and L_digitata_M_contig81529_1_1 and L_digitata_M_contig16308_1_1 and L_digitata_M_contig91037_1_1) or (L_digitata_M_contig46414_1_1) or (L_digitata_M_contig46414_1_1 and L_digitata_M_contig112964_1_1 and L_digitata_M_contig96646_1_1 and L_digitata_M_contig41469_1_1 and L_digitata_M_contig127592_1_1 and L_digitata_M_contig81529_1_1 and L_digitata_M_contig88681_1_1 and L_digitata_M_contig16308_1_1 and L_digitata_M_contig91037_1_1) or (L_digitata_M_contig16308_1_1) or (L_digitata_M_contig19888_1_1) or (L_digitata_M_contig91037_1_1) or (L_digitata_M_contig81529_1_1)

5. 5,10-Methenyltetrahydrofolate 5-hydrolase(decyclizing) (METHENYLTHFCYCLOHYDRO-RXN)
   a 5,10-methenyltetrahydrofolate + H2O <-> an N10-formyltetrahydrofolate + H+  (cytosol)
   Genes: (L_digitata_M_contig855_12_1) or (L_digitata_M_contig72210_1_1) or (L_digitata_M_contig41469_1_1 and L_digitata_M_contig112964_1_1 and L_digitata_M_contig46414_1_1) or (L_digitata_M_contig96646_1_1 and L_digitata_M_contig127592_1_1 and L_digitata_M_contig81529_1_1 and L_digitata_M_contig16308_1_1 and L_digitata_M_contig91037_1_1) or (L_digitata_M_contig46414_1_1) or (L_digitata_M_contig41469_1_1) or (L_digitata_M_contig88681_1_1) or (L_digitata_M_contig46414_1_1 and L_digitata_M_contig112964_1_1 and L_digitata_M_contig96646_1_1 and L_digitata_M_contig41469_1_1 and L_digitata_M_contig127592_1_1 and L_digitata_M_contig81529_1_1 and L_digitata_M_contig88681_1_1 and L_digitata_M_contig16308_1_1 and L_digitata_M_contig91037_1_1) or (L_digitata_M_contig16308_1_1) or (L_digitata_M_contig142077_2_1) or (L_digitata_M_contig19888_1_1)

6. glycine synthase (GCVMULTI-RXN)
   glycine + a tetrahydrofolate + NAD+ <-> a 5,10-methylenetetrahydrofolate + ammonium + NADH + CO2  (cytosol)
   Genes: (L_digitata_M_contig90173_1_1 and L_digitata_M_contig24505_1_1 and L_digitata_M_contig110087_1_1 and L_digitata_M_contig89077_2_1 and L_digitata_M_contig107896_1_1) or (L_digitata_M_contig89077_1_1)

7. 5,10-methylenetetrahydrofolate:NADP+ oxidoreductase (METHYLENETHFDEHYDROG-NADP-RXN)
   a 5,10-methylenetetrahydrofolate + NADP+ <-> a 5,10-methenyltetrahydrofolate + NADPH  (cytosol)
   Genes: (L_digitata_M_contig855_12_1) or (L_digitata_M_contig41469_1_1 and L_digitata_M_contig112964_1_1 and L_digitata_M_contig46414_1_1) or (L_digitata_M_contig41469_1_1) or (L_digitata_M_contig88681_1_1) or (L_digitata_M_contig16308_1_1) or (L_digitata_M_contig46414_1_1 and L_digitata_M_contig112964_1_1 and L_digitata_M_contig96646_1_1 and L_digitata_M_contig41469_1_1 and L_digitata_M_contig127592_1_1 and L_digitata_M_contig81529_1_1 and L_digitata_M_contig88681_1_1 and L_digitata_M_contig16308_1_1 and L_digitata_M_contig91037_1_1) or (L_digitata_M_contig85271_1_1) or (L_digitata_M_contig72210_1_1) or (L_digitata_M_contig46414_1_1) or (L_digitata_M_contig142077_2_1) or (L_digitata_M_contig19888_1_1) or (L_digitata_M_contig8257_1_1 and L_digitata_M_contig85271_1_1) or (L_digitata_M_contig96646_1_1 and L_digitata_M_contig127592_1_1 and L_digitata_M_contig81529_1_1 and L_digitata_M_contig16308_1_1 and L_digitata_M_contig91037_1_1)

Genes: L_digitata_M_contig22512_1_1, L_digitata_M_contig94537_1_1, L_digitata_M_contig114759_1_1, L_digitata_M_contig42345_1_1, L_digitata_M_contig6343_1_2, L_digitata_M_contig101987_2_1, L_digitata_M_contig152430_1_1, L_digitata_M_contig128606_1_1, L_digitata_M_contig2479_1_1, L_digitata_M_contig148760_1_1, L_digitata_M_contig22512_2_1, L_digitata_M_contig153794_1_1, L_digitata_M_contig112720_1_1, L_digitata_M_contig152643_1_1, L_digitata_M_contig120728_1_1, L_digitata_M_contig21148_3_1, L_digitata_M_contig32495_1_1, L_digitata_M_contig112068_1_1, L_digitata_M_contig41469_1_1, L_digitata_M_contig112964_1_1, L_digitata_M_contig46414_1_1, L_digitata_M_contig855_12_1, L_digitata_M_contig16308_1_1, L_digitata_M_contig127592_1_1, L_digitata_M_contig88681_1_1, L_digitata_M_contig96646_1_1, L_digitata_M_contig81529_1_1, L_digitata_M_contig91037_1_1, L_digitata_M_contig19888_1_1, L_digitata_M_contig90173_1_1, L_digitata_M_contig24505_1_1, L_digitata_M_contig110087_1_1, L_digitata_M_contig89077_2_1, L_digitata_M_contig107896_1_1, L_digitata_M_contig89077_1_1, L_digitata_M_contig72210_1_1, L_digitata_M_contig142077_2_1, L_digitata_M_contig85271_1_1, L_digitata_M_contig8257_1_1, L_digitata_M_contig152142_1_1, L_digitata_M_contig124458_1_1